Phospholipid metabolism in Microbacterium thalassium

Class: Lipid metabolism. Proteins placed by automatic annotation (unreviewed entries).

Other members. Genes: HD594_001832 (A0A7X0KUV4)
